Thiamine biosynthesis in Lichenihabitans psoromatis PAMC 29148

Genome GCF_004323635.1 (Alphaproteobacteria); 6 of 11 orthologous groups present.

- ThiD, Hydroxymethylpyrimidine/phosphomethylpyrimidine kinase (COG0351; EC 2.7.1.49;EC 2.7.4.7): EY713_RS19760 (WP_131118429.1, 271 aa)
- ThiS, Sulfur carrier protein ThiS (COG2104): EY713_RS14975 (WP_131119775.1, 65 aa)
- ThiE, Thiamine monophosphate synthase (COG0352; EC 2.5.1.3): EY713_RS01570 (WP_131113252.1, 223 aa), EY713_RS14985 (WP_131116127.1, 201 aa), EY713_RS15300 (WP_131119797.1, 209 aa)
- ThiG, Thiazole synthase ThiGH, ThiG subunit (COG2022; EC 2.8.1.10): EY713_RS14980 (WP_131116125.1, 257 aa)
- ThiL, Thiamine monophosphate kinase (COG0611; EC 2.7.4.16): EY713_RS15295 (WP_131116265.1, 328 aa)
- ThiM, Hydroxyethylthiazole kinase (COG2145; EC 2.7.1.50): EY713_RS15305 (WP_245572744.1, 277 aa)
Not found in this genome: ThiC (COG0422), ThiI (COG0301), ThiH (COG1060), ThiN (COG1564), ThiR (COG1992)
